Organism: Setophaga kirtlandii. Proteins placed by automatic annotation (unreviewed entries).

Sub-pathway: N-acetylputrescine from putrescine
Step 1 of 1: diamine N-acetyltransferase (EC 2.3.1.57). Genes: Sat1 (SETKIR_R01946, A0A7L0Q720)
  an alkane-alpha,omega-diamine + acetyl-CoA = an N-acetylalkane-alpha,omega-diamine + CoA + H(+) [RHEA:11116]
  spermine + acetyl-CoA = N(1)-acetylspermine + CoA + H(+) [RHEA:33099]
  spermidine + acetyl-CoA = N(1)-acetylspermidine + CoA + H(+) [RHEA:28150]

Pathway: putrescine degradation (amine and polyamine degradation) in Setophaga kirtlandii.
